Urate degradation in Cobetia crustatorum

Class: Purine metabolism. Proteins placed by automatic annotation (unreviewed entries).

Sub-pathway: (S)-allantoin from urate
Step 3 of 3: 2-oxo-4-hydroxy-4-carboxy-5-ureidoimidazoline decarboxylase (EC 4.1.1.97). Genes: uraD (FQP86_09435, A0A558HM68)
  5-hydroxy-2-oxo-4-ureido-2,5-dihydro-1H-imidazole-5-carboxylate + H(+) = (S)-allantoin + CO2 [RHEA:26301]
